Organism: Desulfomicrobium orale DSM 12838. Proteins placed by automatic annotation (unreviewed entries).

Sub-pathway: L-methionine from S-methyl-5-thio-alpha-D-ribose 1-phosphate
Step 1 of 6: S-methyl-5-thioribose-1-phosphate isomerase (EC 5.3.1.23). Genes: mtnA (AXF15_09065, A0A0X8JR62)
  5-(methylsulfanyl)-alpha-D-ribose 1-phosphate = 5-(methylsulfanyl)-D-ribulose 1-phosphate [RHEA:19989]

Pathway: L-methionine biosynthesis via salvage pathway (amino-acid biosynthesis) in Desulfomicrobium orale DSM 12838.
